One subsystem of EMBL GEMs Desulfotomaculum copahuensis LMa1, a genome-scale metabolic model of Desulfotomaculum copahuensis LMa1: 3 reactions and 1 gene.
The model file names no subsystems; reactions are grouped by the subsystem or pathway that their identifiers have in BiGG, VMH, KEGG or MetaCyc, so a group may be only a fragment of its pathway.

- Alpha-D-Galactose 1-phosphate + H+ + UTP <=> Diphosphate + UDPgalactose in the cytosol. Galactose 1 phosphate uridylyltransferase (EC 2.7.7.64), encoded by WP_066668184.1.
- H2O + Tryptophanyl-beta-D-glucuronide => D-Glucuronate + H+ + L-Tryptophan in the cytosol. Beta-glucuronidase (tryptophanyl), no gene assigned.
- L-Tryptophan + UDP-D-glucuronate <=> UDP + Tryptophanyl-beta-D-glucuronide in the cytosol. Glucuronosyltransferase (tryptophanyl), no gene assigned.

Subsystem: Galactose metabolism